Chorismate biosynthesis in Enterobacter cloacae subsp. cloacae ATCC 13047

Class: Metabolic intermediate biosynthesis. Proteins placed by automatic annotation (unreviewed entries).

Sub-pathway: chorismate from D-erythrose 4-phosphate and phosphoenolpyruvate
Step 1 of 7: 3-deoxy-7-phosphoheptulonate synthase (EC 2.5.1.54). Genes: ECL_02394 (A0A0H3CL83), ECL_02983 (A0A0H3CPS3), ECL_03932 (A0A0H3CQH2)
  D-erythrose 4-phosphate + phosphoenolpyruvate + H2O = 7-phospho-2-dehydro-3-deoxy-D-arabino-heptonate + phosphate [RHEA:14717]
Step 2 of 7: 3-dehydroquinate synthase (EC 4.2.3.4). Genes: aroB (ECL_04751, A0A0H3CSQ2)
  7-phospho-2-dehydro-3-deoxy-D-arabino-heptonate = 3-dehydroquinate + phosphate [RHEA:21968]
Step 3 of 7: 3-dehydroquinate dehydratase (EC 4.2.1.10). Genes: aroQ (ECL_04639, A0A0H3CRC4)
  3-dehydroquinate = 3-dehydroshikimate + H2O [RHEA:21096]
Step 4 of 7: shikimate dehydrogenase (NADP(+)) (EC 1.1.1.25). Genes: aroE (ECL_04658, A0A0H3CQF4)
  shikimate + NADP(+) = 3-dehydroshikimate + NADPH + H(+) [RHEA:17737]
Step 5 of 7: shikimate kinase (EC 2.7.1.71). Genes: aroL (ECL_01146, A0A0H3CHS6), aroK (ECL_04752, A0A0H3CSQ8)
  shikimate + ATP = 3-phosphoshikimate + ADP + H(+) [RHEA:13121]
Step 6 of 7: 3-phosphoshikimate 1-carboxyvinyltransferase (EC 2.5.1.19). Genes: aroA (ECL_02745, A0A0H3CKY0)
  3-phosphoshikimate + phosphoenolpyruvate = 5-O-(1-carboxyvinyl)-3-phosphoshikimate + phosphate [RHEA:21256]
Step 7 of 7: chorismate synthase (EC 4.2.3.5). Genes: aroC (ECL_03678, A0A0H3CRQ8)
  5-O-(1-carboxyvinyl)-3-phosphoshikimate = chorismate + phosphate [RHEA:21020]
